Methane metabolism - Agrobacterium salinitolerans
KEGG pathway asal00680
Organism: Agrobacterium salinitolerans (Prokaryotes > Bacteria > Alphaproteobacteria > Agrobacterium)
Projected from a reference pathway through KEGG orthologs, so not all of it need apply to this organism.
Class: Metabolism > Energy metabolism

Methane is metabolized principally by methanotrophs and methanogens in the global carbon cycle. Methanotrophs consume methane as the only source of carbon, while methanogens produce methane as a metabolic byproduct. Methylotrophs, which are microorganisms that can obtain energy for growth by oxidizing one-carbon compounds, such as methanol and methane, are situated between methanotrophs and methanogens. Methanogens can obtain energy for growth by converting a limited number of substrates to methane under anaerobic conditions. Three types of methanogenic pathways are known: CO2 to methane, methanol to methane, and acetate to methane. Methanogens use 2-mercaptoethanesulfonate (CoM; coenzyme M) as the terminal methyl carrier in methanogenesis and have four enzymes for CoM biosynthesis. Coenzyme B-Coenzyme M heterodisulfide reductase (Hdr), requiring for the final reaction steps of methanogenic pathway, is divided into two types: cytoplasmic HdrABC in most methanogens and membrane-bound HdrED in Methanosarcina species. In methanotrophs and methyltrophs methane is oxidized to form formaldehyde, which is at the diverging point for further oxidation to CO2 for energy source and assimilation for biosynthesis. There are three pathways that convert formaldehyde to C2 or C3 compounds: serine pathway, ribulose monophosphate pathway, and xylulose monophosphate pathway. The first two pathways are found in prokaryotes and the third is found in yeast. As a special case of methylotrophs, various amines can be used as carbon sources in trimethylamine metabolism.

[Serine biosynthesis, glycerate-3P => serine (module M00020, complete in this genome)]
1. 3-Phospho-D-glycerate => 3-Phosphonooxypyruvate. 3-Phospho-D-glycerate + NAD+ <=> 3-Phosphonooxypyruvate + NADH + H+ (R01513, EC 1.1.1.95). Catalysed by D-3-phosphoglycerate dehydrogenase / 2-oxoglutarate reductase: serA (CFBP5507_20760).
2. 3-Phosphonooxypyruvate => O-Phospho-L-serine. O-Phospho-L-serine + 2-Oxoglutarate <=> 3-Phosphonooxypyruvate + L-Glutamate (R04173, EC 2.6.1.52). Catalysed by phosphoserine aminotransferase: CFBP5507_20755.
3. O-Phospho-L-serine => L-Serine. O-Phospho-L-serine + H2O <=> L-Serine + Orthophosphate (R00582, EC 3.1.3.3). Catalysed by phosphoserine phosphatase: serB (CFBP5507_09000).

[Formaldehyde assimilation, xylulose monophosphate pathway (module M00344, partly present)]
1. Formaldehyde => Glycerone. Reaction R01440. No gene is listed for this step.
2. Glycerone => Glycerone phosphate. Reaction R01011. No gene is listed for this step.
3. Glycerone phosphate <=> D-Fructose 1,6-bisphosphate. D-Fructose 1,6-bisphosphate <=> Glycerone phosphate + D-Glyceraldehyde 3-phosphate (R01068, EC 4.1.2.13). Catalysed by fructose-bisphosphate aldolase, class I: CFBP5507_20435; fructose-bisphosphate aldolase, class II: fba (CFBP5507_25060).
4. D-Fructose 1,6-bisphosphate => D-Fructose 6-phosphate. D-Fructose 1,6-bisphosphate + H2O <=> D-Fructose 6-phosphate + Orthophosphate (R00762, EC 3.1.3.11). Catalysed by fructose-1,6-bisphosphatase I: CFBP5507_25065.

[Further reactions]
* Glycine => L-Serine. 5,10-Methylenetetrahydrofolate + Glycine + H2O <=> Tetrahydrofolate + L-Serine (R00945, EC 2.1.2.1). Catalysed by glycine hydroxymethyltransferase: CFBP5507_03955, CFBP5507_17640.
* D-Glycerate => 2-Phospho-D-glycerate. D-Glycerate + ATP <=> 2-Phospho-D-glycerate + ADP (R08572, EC 2.7.1.165). Catalysed by glycerate 2-kinase: CFBP5507_22820.
* 2-Phospho-D-glycerate <=> Phosphoenolpyruvate. 2-Phospho-D-glycerate <=> Phosphoenolpyruvate + H2O (R00658, EC 4.2.1.11). Catalysed by enolase 1/2/3: eno (CFBP5507_05465).
* Oxaloacetate => (S)-Malate. (S)-Malate + NAD+ <=> Oxaloacetate + NADH + H+ (R00342, EC 1.1.1.37). Catalysed by malate dehydrogenase: mdh (CFBP5507_11960).
* Acetate <=> Acetyl-CoA. ATP + Acetate + CoA <=> AMP + Diphosphate + Acetyl-CoA (R00235, EC 6.2.1.1). Catalysed by acetyl-CoA synthetase: acs (CFBP5507_12515).
* (2R)-3-Sulfolactate => 3-Sulfopyruvate. (2R)-3-Sulfolactate + NAD+ <=> 3-Sulfopyruvate + NADH + H+ (R07136, EC 1.1.1.37). Catalysed by malate dehydrogenase: mdh.
* L-Serine => 5,10-Methylenetetrahydromethanopterin. L-Serine + 5,6,7,8-Tetrahydromethanopterin <=> 5,10-Methylenetetrahydromethanopterin + Glycine + H2O (R09099, EC 2.1.2.1). Catalysed by glycine hydroxymethyltransferase: CFBP5507_03955, CFBP5507_17640.
* 2-Phospho-D-glycerate <=> 3-Phospho-D-glycerate (R01518, EC 5.4.2.11, 5.4.2.12). Catalysed by 2,3-bisphosphoglycerate-independent phosphoglycerate mutase: gpmI (CFBP5507_21605); 2,3-bisphosphoglycerate-dependent phosphoglycerate mutase: CFBP5507_10455.
* Formate => CO2. Formate + NAD+ <=> H+ + CO2 + NADH (R00519, EC 1.17.1.9). Catalysed by formate dehydrogenase major subunit: fdhF (CFBP5507_15520); formate dehydrogenase iron-sulfur subunit: CFBP5507_15525; formate dehydrogenase subunit delta: CFBP5507_15515; formate dehydrogenase subunit gamma: CFBP5507_15530.
* Formaldehyde => Formate. Formaldehyde + NAD+ + H2O <=> Formate + NADH + H+ (R00604, EC 1.2.1.46). Catalysed by glutathione-independent formaldehyde dehydrogenase: fdhA (CFBP5507_06535).
* S-(Hydroxymethyl)glutathione => S-Formylglutathione. S-(Hydroxymethyl)glutathione + NAD+ <=> S-Formylglutathione + NADH + H+ (R06983, EC 1.1.1.284). Catalysed by S-(hydroxymethyl)glutathione dehydrogenase / alcohol dehydrogenase: CFBP5507_06995.
* S-Formylglutathione => Formate. S-Formylglutathione + H2O <=> Formate + Glutathione (R00527, EC 3.1.2.12). Catalysed by S-formylglutathione hydrolase: fghA (CFBP5507_05695).
* Methylamine => N-Methyl-L-glutamate. Methylamine + L-Glutamate <=> Ammonia + N-Methyl-L-glutamate (R01586, EC 2.1.1.21). Catalysed by methylamine---glutamate N-methyltransferase subunit A: CFBP5507_20020; methylamine---glutamate N-methyltransferase subunit B: CFBP5507_20025; methylamine---glutamate N-methyltransferase subunit C: CFBP5507_20030.
* N-Methyl-L-glutamate => Formaldehyde. N-Methyl-L-glutamate + Acceptor + H2O <=> L-Glutamate + Formaldehyde + Reduced acceptor (R00609, EC 1.5.99.5). Catalysed by methylglutamate dehydrogenase subunit A: CFBP5507_20005; methylglutamate dehydrogenase subunit B: CFBP5507_20000; methylglutamate dehydrogenase subunit C: CFBP5507_19995; methylglutamate dehydrogenase subunit D: CFBP5507_19990.

[Compounds on the reference map, across all species]
CO2; Pyruvate; Acetyl-CoA; Acetate; Oxaloacetate; Glycine; Glyoxylate; Formate; L-Serine; Formaldehyde; Phosphoenolpyruvate; L-Tyrosine; D-Fructose 6-phosphate; Tetrahydrofolate; Glycerone phosphate; D-Glyceraldehyde 3-phosphate; Methanol; 5,10-Methylenetetrahydrofolate; (S)-Malate; Hydroxypyruvate; Glycerone; 3-Phospho-D-glycerate; D-Ribulose 5-phosphate; Methylamine; Acetyl phosphate; D-Xylulose 5-phosphate; CO; D-Glycerate; 2-Oxoadipate; D-Fructose 1,6-bisphosphate; Tyramine; Dimethylamine; Trimethylamine; Sulfoacetaldehyde; 2-Phospho-D-glycerate; Methanofuran; Coenzyme F420; Formylmethanofuran; O-Phospho-L-serine; S-Formylglutathione; N-Methyl-L-glutamate; Reduced coenzyme F420; Trimethylamine N-oxide; 5,6,7,8-Tetrahydromethanopterin; 5-Formyl-5,6,7,8-tetrahydromethanopterin; Methane; 3-Phosphonooxypyruvate; Coenzyme M; 2-(Methylthio)ethanesulfonate; 5,10-Methenyltetrahydromethanopterin; L-Malyl-CoA; 5,10-Methylenetetrahydromethanopterin; 5-Methyl-5,6,7,8-tetrahydromethanopterin; Coenzyme B; 5-Amino-6-(1-D-ribitylamino)uracil; Coenzyme M 7-mercaptoheptanoylthreonine-phosphate heterodisulfide; 3-Sulfopyruvate; D-arabino-Hex-3-ulose 6-phosphate; (2R)-O-Phospho-3-sulfolactate; (2R)-3-Sulfolactate; S-(Hydroxymethyl)glutathione; (R)-(Homo)2-citrate; 2-Oxopimelate; 2-Oxosuberate; 7-Oxoheptanoic acid; 7-Mercaptoheptanoic acid; 7-Mercaptoheptanoylthreonine; (-)-threo-Iso(homo)2-citrate; (R)-(Homo)3-citrate; (-)-threo-Iso(homo)3-citrate; 5-Methyl-H4SPT; Tetrahydrosarcinapterin; Coenzyme F420-3; Coenzyme F420-1; Coenzyme F420-0; 7,8-Didemethyl-8-hydroxy-5-deazariboflavin; (2S)-Lactyl-2-diphospho-5'-guanosine; (2S)-2-Phospholactate; cis-(Homo)2-aconitate; cis-(Homo)3-aconitate; gamma-Glutamyltyramine; (5-Formylfuran-3-yl)methyl phosphate; [5-(Aminomethyl)furan-3-yl]methyl phosphate; [5-(Aminomethyl)furan-3-yl]methyl diphosphate; (4-{4-[2-(gamma-L-Glutamylamino)ethyl]phenoxymethyl}furan-2-yl)methanamine; 5-Amino-5-(4-hydroxybenzyl)-6-(D-ribitylimino)-5,6-dihydrouracil; Dehydro coenzyme F420-0; Enolpyruvoyl-2-diphospho-5'-guanosine

[Modules complete in this genome]
* Serine biosynthesis, glycerate-3P => serine (M00020)

[Related pathways]
* Glycolysis / Gluconeogenesis; Pentose phosphate pathway; Glycine, serine and threonine metabolism; Lysine biosynthesis; Glyoxylate and dicarboxylate metabolism; Other carbon fixation pathways; Riboflavin metabolism; Folate biosynthesis; Nitrogen metabolism; Sulfur metabolism
